Organism: Gracilibacillus kekensis. Proteins placed by automatic annotation (unreviewed entries).

Sub-pathway: iminoaspartate from L-aspartate (oxidase route)
Step 1 of 1: L-aspartate oxidase (EC 1.4.3.16). Genes: SAMN05216179_1832 (A0A1M7NXY2)
  L-aspartate + O2 = iminosuccinate + H2O2 [RHEA:25876]

Sub-pathway: nicotinate D-ribonucleotide from nicotinate
Step 1 of 1: nicotinate phosphoribosyltransferase (EC 6.3.4.21). Genes: SAMN05216179_3195 (A0A1M7QII8)
  5-phospho-alpha-D-ribose 1-diphosphate + nicotinate + ATP + H2O = nicotinate beta-D-ribonucleotide + ADP + phosphate + diphosphate [RHEA:36163]

Sub-pathway: quinolinate from iminoaspartate
Step 1 of 1: quinolinate synthase (EC 2.5.1.72). Genes: nadA (SAMN05216179_1834, A0A1M7NYD5)
  iminosuccinate + dihydroxyacetone phosphate = quinolinate + phosphate + 2 H2O + H(+) [RHEA:25888]

Sub-pathway: nicotinate D-ribonucleotide from quinolinate
Step 1 of 1: nicotinate-nucleotide diphosphorylase (carboxylating) (EC 2.4.2.19). Genes: SAMN05216179_1833 (A0A1M7NYA4)
  nicotinate beta-D-ribonucleotide + CO2 + diphosphate = quinolinate + 5-phospho-alpha-D-ribose 1-diphosphate + 2 H(+) [RHEA:12733]

Sub-pathway: deamido-NAD(+) from nicotinate D-ribonucleotide
Step 1 of 1: nicotinate-nucleotide adenylyltransferase (EC 2.7.7.18). Genes: nadD (SAMN05216179_1897, A0A1M7P1H7)
  nicotinate beta-D-ribonucleotide + ATP + H(+) = deamido-NAD(+) + diphosphate [RHEA:22860]

Sub-pathway: NAD(+) from deamido-NAD(+) (ammonia route)
Step 1 of 1: NAD(+) synthase (EC 6.3.1.5). Genes: nadE (SAMN05216179_3196, A0A1M7QIK1)
  deamido-NAD(+) + NH4(+) + ATP = AMP + diphosphate + NAD(+) + H(+) [RHEA:21188]

Pathway: NAD(+) biosynthesis (cofactor biosynthesis) in Gracilibacillus kekensis.
